Organism: Dictyostelium discoideum

Inferred computationally, by protein orthology, from the curated human pathway; names of forms and residue numbers follow that pathway's proteins.

Steps (the source gives no order):

Reaction 1: APEH hydrolyses NAc-Ser-protein
Reaction: H2O + NAc-Ser:protein -> NAc-Ser residue + protein
Takes place in: cytosol
Catalyst: APEH (DDB_G0267742), serine-type endopeptidase activity (EC 3.4.21.-)
Where:
  NAc-Ser:protein = complex of NAc-Ser residue, protein
  NAc-Ser residue = N-terminal N-acetyl-L-serine residue
Evidence (PubMed): 2006156, 1861871

Reaction 2: N6AMT1:TRMT112 transfers CH3 group from AdoMet to ETF1 dimer
Reaction: ETF1 dimer:eRF3:GTP + 2 SAM -> 2 SAH + Me-Q185-ETF1 dimer:eRF3:GTP
Takes place in: cytosol
Catalyst: N6AMT1:TRMT112, protein-glutamine N-methyltransferase activity
Where:
  ETF1 dimer:eRF3:GTP = complex of eRF3:GTP, ETF1 dimer
  eRF3:GTP = complex of GTP, eRF3
  eRF3 = any of GSPT1 (erf3), GSPT2 (erf3)
  ETF1 dimer = complex of 2 erf1
  SAM = S-adenosyl-L-methionine zwitterion
  SAH = S-adenosyl-L-homocysteine zwitterion
  Me-Q185-ETF1 dimer:eRF3:GTP = complex of Me-Q185-ETF1 dimer, eRF3:GTP
  Me-Q185-ETF1 dimer = complex of 2 Me-Q185-ETF1 (erf1)
  Me-Q185-ETF1 (erf1): with N5-methyl-L-glutamine at 185
  N6AMT1:TRMT112 = complex of TRMT112 (DDB_G0285489), DDB_G0292048
Evidence (PubMed): 18539146

Genes (5): DDB_G0267742, DDB_G0285489, DDB_G0292048, erf1, erf3

Pathway: Eukaryotic Translation Termination
Reactome R-DDI-72764; GO: translational termination (GO:0006415)

Parent pathway: Translation

Evidence (PubMed): 2684966, 15314182